A KEGG organism pathway
Organism: Flavobacterium branchiophilum (Prokaryotes > Bacteria > Bacteroidota > Flavobacterium)
Genes are placed on KEGG's reference pathway by orthology. The organism may not use every step.
Only part of this genome's gene assignments is listed here.

[Reaction sequence 1 (genes listed for only part of it)]
1) L-Aspartate => 4-Phospho-L-aspartate. ATP + L-Aspartate <=> ADP + 4-Phospho-L-aspartate (R00480, EC 2.7.2.4). Catalysed by aspartate kinase: lysC (FBFL15_0246); bifunctional aspartokinase / homoserine dehydrogenase 1: thrA2 (FBFL15_0978), thrA1 (FBFL15_1776).
2) 4-Phospho-L-aspartate => L-Aspartate 4-semialdehyde. L-Aspartate 4-semialdehyde + Orthophosphate + NADP+ <=> 4-Phospho-L-aspartate + NADPH + H+ (R02291, EC 1.2.1.11). Catalysed by aspartate-semialdehyde dehydrogenase: asd (FBFL15_1222).
3) L-Aspartate 4-semialdehyde <=> L-Homoserine. L-Homoserine + NAD+ <=> L-Aspartate 4-semialdehyde + NADH + H+ (R01773, EC 1.1.1.3). Catalysed by bifunctional aspartokinase / homoserine dehydrogenase 1: thrA2, thrA1. Alternatively: L-Homoserine + NADP+ <=> L-Aspartate 4-semialdehyde + NADPH + H+ (R01775, EC 1.1.1.3). Catalysed by bifunctional aspartokinase / homoserine dehydrogenase 1: thrA2, thrA1.
4) L-Homoserine <=> O-Succinyl-L-homoserine. Reaction R01777.
5) O-Succinyl-L-homoserine => L-Cystathionine. Reaction R03260.
6) From the product of step 3: L-Homoserine => O-Phospho-L-homoserine. ATP + L-Homoserine <=> ADP + O-Phospho-L-homoserine (R01771, EC 2.7.1.39). Catalysed by homoserine kinase: thrB (FBFL15_1777).
7) O-Phospho-L-homoserine => L-Cystathionine. Reaction R13363.
8) L-Cystathionine => L-Homocysteine. Reaction R01286.
9) L-Homocysteine => L-Methionine. Reaction R00946 or R04405.

[Reaction sequence 2 (genes listed for only part of it)]
1) L-Methionine => S-Adenosyl-L-methionine. Orthophosphate + Diphosphate + S-Adenosyl-L-methionine <=> ATP + L-Methionine + H2O (R00177, EC 2.5.1.6). Catalysed by S-adenosylmethionine synthetase: metK (FBFL15_0645).
2) S-Adenosyl-L-methionine => S-Adenosyl-L-homocysteine. Reaction R04858.
3) S-Adenosyl-L-homocysteine => L-Homocysteine. S-Adenosyl-L-homocysteine + H2O <=> Adenosine + L-Homocysteine (R00192, EC 3.13.2.1). Catalysed by adenosylhomocysteinase: ahcY (FBFL15_3060).
4) L-Serine + L-Homocysteine => L-Cystathionine. L-Serine + L-Homocysteine <=> L-Cystathionine + H2O (R01290, EC 4.2.1.22). Catalysed by cystathionine beta-synthase: FBFL15_1703.

[Further reactions]
  S-Adenosyl-L-methionine => S-Adenosylmethioninamine. S-Adenosyl-L-methionine + H+ <=> S-Adenosylmethioninamine + CO2 (R00178, EC 4.1.1.50). Catalysed by S-adenosylmethionine decarboxylase: speD (FBFL15_0534).
  S-Adenosylmethioninamine => 5'-Methylthioadenosine. S-Adenosylmethioninamine + Putrescine <=> 5'-Methylthioadenosine + Spermidine (R01920, EC 2.5.1.16). Catalysed by spermidine synthase: speE1 (FBFL15_0530).
  Methanethiol => L-Methionine. O-Acetyl-L-homoserine + Methanethiol <=> L-Methionine + Acetate (R00651, EC 2.5.1.49). Catalysed by O-acetylhomoserine (thiol)-lyase: metY (FBFL15_0980).
  O-Acetyl-L-homoserine => L-Homocysteine. O-Acetyl-L-homoserine + Hydrogen sulfide <=> L-Homocysteine + Acetate (R01287, EC 2.5.1.49). Catalysed by O-acetylhomoserine (thiol)-lyase: metY.
  O-Acetyl-L-homoserine => L-Homocysteine. O-Acetyl-L-homoserine + Thiosulfate + Thioredoxin + H+ <=> L-Homocysteine + Sulfite + Thioredoxin disulfide + Acetate (R02026). Catalysed by O-acetylhomoserine (thiol)-lyase: metY.
  2-Oxobutanoate <=> (S)-2-Aminobutanoate. (S)-2-Aminobutanoate + 2-Oxoglutarate <=> 2-Oxobutanoate + L-Glutamate (R10991, EC 2.6.1.42). Catalysed by branched-chain amino acid aminotransferase: FBFL15_1499, FBFL15_2271.
  O-Succinyl-L-homoserine => L-Homocysteine. O-Succinyl-L-homoserine + Hydrogen sulfide <=> L-Homocysteine + Succinate (R01288, EC 2.5.1.-). Catalysed by O-succinylhomoserine sulfhydrylase: metZ (FBFL15_0974).
  3-Sulfino-L-alanine => 3-Sulfinylpyruvate. 3-Sulfino-L-alanine + 2-Oxoglutarate <=> 3-Sulfinylpyruvate + L-Glutamate (R02619, EC 2.6.1.1). Catalysed by aspartate aminotransferase: aspC1 (FBFL15_0639), aspC2 (FBFL15_1891).
  L-Cysteine <=> Mercaptopyruvate. L-Cysteine + 2-Oxoglutarate <=> Mercaptopyruvate + Glutamate (R00896, EC 2.6.1.1). Catalysed by aspartate aminotransferase: aspC1, aspC2.
  L-Cysteate <=> 3-Sulfopyruvate. L-Cysteate + 2-Oxoglutarate <=> 3-Sulfopyruvate + L-Glutamate (R02433, EC 2.6.1.1). Catalysed by aspartate aminotransferase: aspC1, aspC2.
  L-Serine => Dehydroalanine. L-Serine <=> Dehydroalanine + H2O (R00590, EC 4.3.1.17). Catalysed by L-serine dehydratase: sdaA (FBFL15_1165).
  O-Phospho-L-serine <=> 3-Phosphonooxypyruvate. O-Phospho-L-serine + 2-Oxoglutarate <=> 3-Phosphonooxypyruvate + L-Glutamate (R04173, EC 2.6.1.52). Catalysed by phosphoserine aminotransferase: serC (FBFL15_1478).
  (2R)-3-Sulfolactate <=> 3-Sulfopyruvate. (2R)-3-Sulfolactate + NAD+ <=> 3-Sulfopyruvate + NADH + H+ (R07136, EC 1.1.1.37). Catalysed by malate dehydrogenase: mdh (FBFL15_1825).

Name of this pathway: Cysteine and methionine metabolism - Flavobacterium branchiophilum
KEGG pathway fbr00270
Class: Metabolism > Amino acid metabolism
